Organism: Arabidopsis thaliana
Source: MapMan bin assignment (MapMan store resource 532)

Genes assigned to this bin (1):
- AT3G18620 (DHHC-type zinc finger family protein)

MapMan bin: Protein modification > lipidation > Cys-linked S-acylation > group-B protein S-acyltransferase activities > protein S-acyltransferase (PAT11)
Identifier: 18.3.3.2.1
Parent bin: Protein modification > lipidation > Cys-linked S-acylation > group-B protein S-acyltransferase activities
